Organism: Canis lupus familiaris

Ligands in cell-cell communication lists:
- CCK (Cholecystokinins): listed by ConnectomeDB2025; inferred from the human pair; PMID 35605991
- NPY: listed by ConnectomeDB2025; inferred from the human pair; PMID 17240481
- PCSK1N: listed by ConnectomeDB2025; inferred from the human pair; PMID 35605991

Receptor: GPR83
Protein name: G protein-coupled receptor 83